Spermidine biosynthesis in Methanocaldococcus infernus ME

Class: Amine and polyamine biosynthesis. Proteins placed by automatic annotation (unreviewed entries).

Sub-pathway: spermidine from putrescine
Step 1 of 1: spermidine synthase (EC 2.5.1.16). Genes: speE (Metin_1357, D5VTV4)
  S-adenosyl 3-(methylsulfanyl)propylamine + putrescine = S-methyl-5'-thioadenosine + spermidine + H(+) [RHEA:12721]
